# DNA replication - Acinetobacter yuyunsongii
KEGG pathway ayu03030
Organism: Acinetobacter yuyunsongii (Prokaryotes > Bacteria > other Gammaproteobacteria > Acinetobacter)
Projected from a reference pathway through KEGG orthologs, so not all of it need apply to this organism.
Only part of this genome's gene assignments is listed here.
Class: Genetic Information Processing > Replication and repair

[Genes]
* ligA (ABLB98_03250): DNA ligase (NAD+) [K01972; EC 6.5.1.2]
* polA (ABLB98_11455): DNA polymerase I [K02335; EC 2.7.7.7]
* dnaE (ABLB98_08185): DNA polymerase III subunit alpha [K02337; EC 2.7.7.7]
* dnaN (ABLB98_00010): DNA polymerase III subunit beta [K02338; EC 2.7.7.7]
* holA (ABLB98_02245): DNA polymerase III subunit delta [K02340; EC 2.7.7.7]
* rnhB (ABLB98_08830): ribonuclease HII [K03470; EC 3.1.26.4]
